# Vibrio cholerae infection - Vibrio spartinae
KEGG pathway vsr05110
Organism: Vibrio spartinae (Prokaryotes > Bacteria > other Gammaproteobacteria > Vibrio)
Genes are placed on KEGG's reference pathway by orthology. The organism may not use every step.
Class: Human Diseases > Infectious disease: bacterial

[Genes]
  nprV (Vspart_04278): Neutral protease precursor [K08604; EC 3.4.24.25]
